Purine biosynthesis in Candidatus Nesciobacter abundans

Genome GCF_960610765.1 (Alphaproteobacteria); 1 of 20 orthologous groups present.

- PurC, Phosphoribosylaminoimidazole-succinocarboxamide (SAICAR) synthase (COG0152; EC 6.3.2.6): Q5948_RS01520 (WP_148971993.1, 226 aa)
  5-amino-1-(5-phospho-D-ribosyl)imidazole-4-carboxylate + L-aspartate + ATP = (2S)-2-[5-amino-1-(5-phospho-beta-D-ribosyl)imidazole-4-carboxamido]succinate + ADP + phosphate + 2 H(+)
Not found in this genome: PurF (COG0034), PurD (COG0151), PurN (COG0299), PurT (COG0027), PurU (COG0788), PurL1 (COG0046), PurL2 (COG0047), PurS (COG1828), PurM (COG0150), PurK (COG0026), PurE (COG0041), PurB (COG0015), PurH (COG0138), PurP (COG1759), PurO (COG3363), PurA (COG0104), GuaB (COG0516), GuaA1 (COG0518), GuaA2 (COG0519)
